Organism: Zostera marina
Source: MapMan bin assignment (PLAZA 5.0)

Genes assigned to this bin (1):
- Zosma03g01450

MapMan bin: Protein biosynthesis > organelle machinery > mitochondrial ribosome > small ribosomal subunit proteome > component mtRPS16
Identifier: 17.7.1.2.14
Parent bin: Protein biosynthesis > organelle machinery > mitochondrial ribosome > small ribosomal subunit proteome
